A KEGG organism pathway
Organism: Microbacterium invictum (Prokaryotes > Bacteria > Actinomycetota > Microbacterium)
The steps and any description are KEGG's general ones. This genome's genes are matched to them by orthology.

## Reaction sequence 1
1. L-Arginine => L-Ornithine. L-Arginine + H2O <=> L-Ornithine + Urea (R00551, EC 3.5.3.1). Catalysed by arginase: T9R20_11920. Alternatively: L-Arginine + 2 H2O <=> L-Ornithine + CO2 + 2 Ammonia (R13308, EC 3.5.3.27). Catalysed by arginine dihydrolase: T9R20_02935.
2. L-Ornithine => Putrescine. L-Ornithine <=> Putrescine + CO2 (R00670, EC 4.1.1.17). Catalysed by ornithine decarboxylase: T9R20_13375.

## Reaction sequence 2
1. L-Glutamate => L-Glutamyl 5-phosphate. ATP + L-Glutamate <=> ADP + L-Glutamyl 5-phosphate (R00239, EC 2.7.2.11). Catalysed by glutamate 5-kinase: proB (T9R20_08945).
2. L-Glutamyl 5-phosphate => L-Glutamate 5-semialdehyde. L-Glutamate 5-semialdehyde + Orthophosphate + NADP+ <=> L-Glutamyl 5-phosphate + NADPH + H+ (R03313, EC 1.2.1.41). Catalysed by glutamate-5-semialdehyde dehydrogenase: T9R20_08950.
3. L-Glutamate 5-semialdehyde <=> (S)-1-Pyrroline-5-carboxylate. L-Glutamate 5-semialdehyde <=> (S)-1-Pyrroline-5-carboxylate + H2O (R03314). Non-enzymatic.
4. (S)-1-Pyrroline-5-carboxylate <=> L-Proline. L-Proline + NADP+ <=> (S)-1-Pyrroline-5-carboxylate + NADPH + H+ (R01251, EC 1.5.1.2). Catalysed by pyrroline-5-carboxylate reductase: proC (T9R20_04765).

## Reaction sequence 3
1. L-Proline => (S)-1-Pyrroline-5-carboxylate. L-Proline + Quinone <=> (S)-1-Pyrroline-5-carboxylate + Hydroquinone (R01253, EC 1.5.5.2). Catalysed by RHH-type transcriptional regulator, proline utilization regulon repressor / proline dehydrogenase / delta 1-pyrroline-5-carboxylate dehydrogenase: T9R20_02915.
2. (S)-1-Pyrroline-5-carboxylate <=> L-Glutamate 5-semialdehyde. L-Glutamate 5-semialdehyde <=> (S)-1-Pyrroline-5-carboxylate + H2O (R03314). Non-enzymatic.
3. L-Glutamate 5-semialdehyde => L-Glutamate. L-Glutamate 5-semialdehyde + NADP+ + H2O <=> L-Glutamate + NADPH + H+ (R13148, EC 1.2.1.88). Catalysed by RHH-type transcriptional regulator, proline utilization regulon repressor / proline dehydrogenase / delta 1-pyrroline-5-carboxylate dehydrogenase: T9R20_02915.

## Reaction sequence 4
1. L-Ornithine <=> L-Glutamate 5-semialdehyde. L-Ornithine + 2-Oxoglutarate <=> L-Glutamate 5-semialdehyde + L-Glutamate (R00667, EC 2.6.1.13). Catalysed by ornithine--oxo-acid transaminase: rocD (T9R20_02940).
2. L-Glutamate 5-semialdehyde <=> (S)-1-Pyrroline-5-carboxylate. L-Glutamate 5-semialdehyde <=> (S)-1-Pyrroline-5-carboxylate + H2O (R03314). Non-enzymatic.
3. (S)-1-Pyrroline-5-carboxylate <=> L-Proline. L-Proline + NAD+ <=> (S)-1-Pyrroline-5-carboxylate + NADH + H+ (R01248, EC 1.5.1.2). Catalysed by pyrroline-5-carboxylate reductase: proC. Alternatively: Reaction R01251 (proC), as in step 4 of reaction sequence 2.
4. L-Proline => (S)-1-Pyrroline-5-carboxylate. Reaction R01253 (T9R20_02915), as in step 1 of reaction sequence 3.

## Further reactions
  N4-Acetylaminobutanal => 4-Acetamidobutanoate. N4-Acetylaminobutanal + NAD+ + H2O <=> 4-Acetamidobutanoate + NADH + H+ (R05050, EC 1.2.1.3). Catalysed by aldehyde dehydrogenase (NAD+): T9R20_11550.
  4-Guanidinobutanamide => 4-Guanidinobutanoate. 4-Guanidinobutanamide + H2O <=> 4-Guanidinobutanoate + Ammonia (R03180, EC 3.5.1.4). Catalysed by amidase: T9R20_00620, T9R20_11825.
  Agmatine => N-Carbamoylputrescine. Agmatine + H2O <=> N-Carbamoylputrescine + Ammonia (R01416, EC 3.5.3.12). Catalysed by agmatine deiminase: T9R20_14420.
  Putrescine => 4-Aminobutyraldehyde. Putrescine + Oxygen + H2O <=> 4-Aminobutyraldehyde + Ammonia + Hydrogen peroxide (R01151, EC 1.4.3.10). Catalysed by putrescine oxidase: T9R20_05225.
  4-Aminobutyraldehyde => 4-Aminobutanoate. 4-Aminobutyraldehyde + NADP+ + H2O <=> 4-Aminobutanoate + NADPH + H+ (R01986, EC 1.2.1.3). Catalysed by aldehyde dehydrogenase (NAD+): T9R20_11550.
  4-Aminobutyraldehyde => 4-Aminobutanoate. 4-Aminobutyraldehyde + NAD+ + H2O <=> 4-Aminobutanoate + NADH + H+ (R02549, EC 1.2.1.3). Catalysed by aldehyde dehydrogenase (NAD+): T9R20_11550.
  Putrescine => N-Acetylputrescine. Acetyl-CoA + Putrescine <=> CoA + N-Acetylputrescine (R01154, EC 2.3.1.57). Catalysed by diamine N-acetyltransferase: T9R20_12905.
  N-Methylhydantoin <=> N-Carbamoylsarcosine. ATP + N-Methylhydantoin + 2 H2O <=> ADP + Orthophosphate + N-Carbamoylsarcosine (R03187, EC 3.5.2.14). Catalysed by N-methylhydantoinase A: T9R20_03805; N-methylhydantoinase B: T9R20_03810.
  L-Glutamate 5-semialdehyde => L-Glutamate. L-Glutamate 5-semialdehyde + NAD+ + H2O <=> L-Glutamate + NADH + H+ (R00245, EC 1.2.1.88). Catalysed by RHH-type transcriptional regulator, proline utilization regulon repressor / proline dehydrogenase / delta 1-pyrroline-5-carboxylate dehydrogenase: T9R20_02915.
  (S)-1-Pyrroline-5-carboxylate => L-Glutamate. (S)-1-Pyrroline-5-carboxylate + NAD+ + 2 H2O <=> L-Glutamate + NADH + H+ (R00707, EC 1.2.1.88). Catalysed by RHH-type transcriptional regulator, proline utilization regulon repressor / proline dehydrogenase / delta 1-pyrroline-5-carboxylate dehydrogenase: T9R20_02915.
  L-1-Pyrroline-3-hydroxy-5-carboxylate => Hydroxyproline. Hydroxyproline + NAD+ <=> L-1-Pyrroline-3-hydroxy-5-carboxylate + NADH + H+ (R03291, EC 1.5.1.2). Catalysed by pyrroline-5-carboxylate reductase: proC.
  L-1-Pyrroline-3-hydroxy-5-carboxylate => Hydroxyproline. Hydroxyproline + NADP+ <=> L-1-Pyrroline-3-hydroxy-5-carboxylate + NADPH + H+ (R03293, EC 1.5.1.2). Catalysed by pyrroline-5-carboxylate reductase: proC.
  L-4-Hydroxyglutamate semialdehyde => L-erythro-4-Hydroxyglutamate. L-erythro-4-Hydroxyglutamate + NADH + H+ <=> L-4-Hydroxyglutamate semialdehyde + NAD+ + H2O (R05051, EC 1.2.1.88). Catalysed by RHH-type transcriptional regulator, proline utilization regulon repressor / proline dehydrogenase / delta 1-pyrroline-5-carboxylate dehydrogenase: T9R20_02915.
  L-erythro-4-Hydroxyglutamate => (4R)-4-Hydroxy-2-oxoglutarate. L-erythro-4-Hydroxyglutamate + 2-Oxoglutarate <=> (4R)-4-Hydroxy-2-oxoglutarate + L-Glutamate (R05052, EC 2.6.1.1). Catalysed by aspartate aminotransferase: T9R20_05190.
  L-1-Pyrroline-3-hydroxy-5-carboxylate => L-erythro-4-Hydroxyglutamate. L-1-Pyrroline-3-hydroxy-5-carboxylate + NAD+ + 2 H2O <=> L-erythro-4-Hydroxyglutamate + NADH + H+ (R04444, EC 1.2.1.88). Catalysed by RHH-type transcriptional regulator, proline utilization regulon repressor / proline dehydrogenase / delta 1-pyrroline-5-carboxylate dehydrogenase: T9R20_02915.
  L-1-Pyrroline-3-hydroxy-5-carboxylate => L-erythro-4-Hydroxyglutamate. L-1-Pyrroline-3-hydroxy-5-carboxylate + NADP+ + 2 H2O <=> L-erythro-4-Hydroxyglutamate + NADPH + H+ (R04445, EC 1.2.1.88). Catalysed by RHH-type transcriptional regulator, proline utilization regulon repressor / proline dehydrogenase / delta 1-pyrroline-5-carboxylate dehydrogenase: T9R20_02915.
  Peptide => L-Proline. Peptide + H2O <=> L-Proline + Peptide (R00135, EC 3.4.11.5). Catalysed by proline iminopeptidase: pip (T9R20_01215).

## Other genes on the map
  speB (T9R20_02595): agmatinase [K25365; EC 3.5.3.7, 3.5.3.10]
  speB (T9R20_05670): agmatinase [K25365; EC 3.5.3.7, 3.5.3.10]

## Compounds on the reference map, across all species
Peptide; S-Adenosyl-L-methionine; Pyruvate; L-Glutamate; Glyoxylate; L-Arginine; L-Ornithine; Urea; Putrescine; L-Proline; Agmatine; Sarcosine; p-Coumaroyl-CoA; Creatine; Spermidine; 4-Aminobutanoate; Feruloyl-CoA; 5-Aminopentanoate; N-Carbamoylputrescine; L-Aspartate 4-semialdehyde; Nitric oxide; 4-Aminobutyraldehyde; Guanidinoacetate; Spermine; D-Proline; Creatinine; Homocarnosine; 1,3-Diaminopropane; 4-Guanidinobutanoate; N-Carbamoylsarcosine; 5-Amino-2-oxopentanoic acid; S-Adenosylmethioninamine; Hydroxyproline; L-Glutamate 5-semialdehyde; N-Acetyl-L-glutamate 5-semialdehyde; Nopaline; Phosphocreatine; N-Methylhydantoin; 4-Guanidinobutanal; N-Acetylputrescine; 4-Acetamidobutanoate; 4-Guanidinobutanamide; Phosphoguanidinoacetate; L-Glutamyl 5-phosphate; N2-Succinyl-L-arginine; Norspermidine; N2-Succinyl-L-ornithine; 1-Pyrroline-2-carboxylate; 5-Guanidino-2-oxopentanoate; (S)-1-Pyrroline-5-carboxylate; Octopine; L-1-Pyrroline-3-hydroxy-5-carboxylate; trans-3-Hydroxy-L-proline; N-Succinyl-L-glutamate; N-Succinyl-L-glutamate 5-semialdehyde; N(omega)-Hydroxyarginine; N4-Acetylaminobutanal; L-4-Hydroxyglutamate semialdehyde; L-Arginine phosphate; (4R)-4-Hydroxy-2-oxoglutarate; L-erythro-4-Hydroxyglutamate; Feruloylputrescine; gamma-L-Glutamylputrescine; gamma-Glutamyl-gamma-aminobutyraldehyde; 4-(L-gamma-Glutamylamino)butanoate; Carboxyspermidine; Carboxynorspermidine; p-Coumaroylputrescine; cis-3-Hydroxy-L-proline; N1-(3-Aminopropyl)agmatine; N1-[(S)-3-amino-3-carboxypropyl]agmatine

This pathway is Arginine and proline metabolism - Microbacterium invictum.
KEGG pathway minv00330
Class: Metabolism > Amino acid metabolism

## Modules complete in this genome
  Polyamine biosynthesis, arginine => ornithine => putrescine (M00134)
  Proline biosynthesis, glutamate => proline (M00015)
  Proline degradation, proline => glutamate (M00970)

## Related pathways
  Citrate cycle (TCA cycle); Arginine biosynthesis; Alanine, aspartate and glutamate metabolism; Glycine, serine and threonine metabolism; Cysteine and methionine metabolism; Lysine degradation; beta-Alanine metabolism; D-Amino acid metabolism; Glutathione metabolism; Glyoxylate and dicarboxylate metabolism; Butanoate metabolism; Pantothenate and CoA biosynthesis
